Pathway: Thiamine metabolism - Myxococcus xanthus
KEGG pathway mxa00730
Organism: Myxococcus xanthus (Prokaryotes > Bacteria > Myxococcota > Myxococcus)
Genes are placed on KEGG's reference pathway by orthology. The organism may not use every step.
Class: Metabolism > Metabolism of cofactors and vitamins

## Thiamine biosynthesis, prokaryotes, AIR (+ DXP/glycine) => TMP/TPP (module M00895, partly present)
1. Sulfur-carrier protein => Adenylyl-[sulfur-carrier protein]. Reaction R07459. No gene is listed for this step.
2. Adenylyl-[sulfur-carrier protein] => Thiocarboxy-[sulfur-carrier protein]. Reaction R07461. No gene is listed for this step.
3. New starting compound: Glycine => Iminoglycine. Glycine + Oxygen <=> Iminoglycine + Hydrogen peroxide (R07463, EC 1.4.3.19). Catalysed by glycine oxidase: thiO (MXAN_4231), MXAN_4550.
4. 1-Deoxy-D-xylulose 5-phosphate + Iminoglycine + Thiocarboxy-[sulfur-carrier protein] => 2-[(2R,5Z)-2-Carboxy-4-methylthiazol-5(2H)-ylidene]ethyl phosphate. 1-Deoxy-D-xylulose 5-phosphate + Iminoglycine + Thiocarboxy-[sulfur-carrier protein] <=> 2-[(2R,5Z)-2-Carboxy-4-methylthiazol-5(2H)-ylidene]ethyl phosphate + Sulfur-carrier protein + 2 H2O (R10247, EC 2.8.1.10). Catalysed by thiazole synthase: thiG (MXAN_3268).
5. 2-[(2R,5Z)-2-Carboxy-4-methylthiazol-5(2H)-ylidene]ethyl phosphate => 2-(2-Carboxy-4-methylthiazol-5-yl)ethyl phosphate. Reaction R09977. No gene is listed for this step.
6. New starting compound: Aminoimidazole ribotide => 4-Amino-2-methyl-5-(phosphooxymethyl)pyrimidine. Aminoimidazole ribotide + S-Adenosyl-L-methionine <=> 4-Amino-2-methyl-5-(phosphooxymethyl)pyrimidine + 5'-Deoxyadenosine + L-Methionine + Formate + CO (R03472, EC 4.1.99.17). Catalysed by phosphomethylpyrimidine synthase: thiC (MXAN_4235).
7. 4-Amino-2-methyl-5-(phosphooxymethyl)pyrimidine => 4-Amino-5-hydroxymethyl-2-methylpyrimidine diphosphate. ATP + 4-Amino-2-methyl-5-(phosphooxymethyl)pyrimidine <=> ADP + 4-Amino-5-hydroxymethyl-2-methylpyrimidine diphosphate (R04509, EC 2.7.4.7). Catalysed by hydroxymethylpyrimidine/phosphomethylpyrimidine kinase: thiD (MXAN_2287), MXAN_5085.
8. 4-Amino-5-hydroxymethyl-2-methylpyrimidine diphosphate + 2-(2-Carboxy-4-methylthiazol-5-yl)ethyl phosphate => Thiamin monophosphate. 4-Amino-5-hydroxymethyl-2-methylpyrimidine diphosphate + 2-(2-Carboxy-4-methylthiazol-5-yl)ethyl phosphate <=> Thiamin monophosphate + Diphosphate + CO2 (R10712, EC 2.5.1.3). Catalysed by thiamine-phosphate pyrophosphorylase: thiE (MXAN_5087), MXAN_3267.
9. Thiamin monophosphate => Thiamin diphosphate. ATP + Thiamin monophosphate <=> ADP + Thiamin diphosphate (R00617, EC 2.7.4.16). Catalysed by thiamine-monophosphate kinase: thiL (MXAN_6697).

## Thiamine salvage pathway, HMP/HET => TMP (module M00899, partly present)
1. 5-(2-Hydroxyethyl)-4-methylthiazole => 4-Methyl-5-(2-phosphooxyethyl)thiazole. Reaction R04448. No gene is listed for this step.
2. New starting compound: 4-Amino-5-hydroxymethyl-2-methylpyrimidine => 4-Amino-2-methyl-5-(phosphooxymethyl)pyrimidine. ATP + 4-Amino-5-hydroxymethyl-2-methylpyrimidine <=> ADP + 4-Amino-2-methyl-5-(phosphooxymethyl)pyrimidine (R03471, EC 2.7.1.49). Catalysed by hydroxymethylpyrimidine/phosphomethylpyrimidine kinase: thiD, MXAN_5085.
3. 4-Amino-2-methyl-5-(phosphooxymethyl)pyrimidine => 4-Amino-5-hydroxymethyl-2-methylpyrimidine diphosphate. Reaction R04509 (thiD, MXAN_5085), as in step 7 of module M00895.
4. 4-Amino-5-hydroxymethyl-2-methylpyrimidine diphosphate + 4-Methyl-5-(2-phosphooxyethyl)thiazole => Thiamin monophosphate. 4-Amino-5-hydroxymethyl-2-methylpyrimidine diphosphate + 4-Methyl-5-(2-phosphooxyethyl)thiazole <=> Diphosphate + Thiamin monophosphate (R03223, EC 2.5.1.3). Catalysed by thiamine-phosphate pyrophosphorylase: thiE, MXAN_3267.

## Further reactions
  Thiamin monophosphate => Thiamine. Thiamin monophosphate + H2O <=> Thiamine + Orthophosphate (R02135, EC 3.1.3.100). Catalysed by ribosome biogenesis GTPase / thiamine phosphate phosphatase: MXAN_2273.
  Thiamin diphosphate => Thiamin monophosphate. Thiamin diphosphate + H2O <=> Thiamin monophosphate + Orthophosphate (R00615, EC 3.6.1.-). Catalysed by ribosome biogenesis GTPase / thiamine phosphate phosphatase: MXAN_2273.
  Thiamin diphosphate => Thiamin triphosphate. Thiamin diphosphate + ADP <=> Thiamin triphosphate + AMP (R11319, EC 2.7.4.3). Catalysed by adenylate kinase: adk (MXAN_3320).
  Thiamine => 5-(2-Hydroxyethyl)-4-methylthiazole. Thiamine + Pyridine <=> Heteropyrithiamine + 5-(2-Hydroxyethyl)-4-methylthiazole (R02863, EC 2.5.1.2). Catalysed by thiamine pyridinylase: MXAN_4523.
  D-Glyceraldehyde 3-phosphate + Pyruvate => 1-Deoxy-D-xylulose 5-phosphate. Pyruvate + D-Glyceraldehyde 3-phosphate <=> 1-Deoxy-D-xylulose 5-phosphate + CO2 (R05636, EC 2.2.1.7). Catalysed by 1-deoxy-D-xylulose-5-phosphate synthase: dxs (MXAN_4643).
  [Enzyme]-cysteine + L-Cysteine => [Enzyme]-S-sulfanylcysteine. [Enzyme]-cysteine + L-Cysteine <=> [Enzyme]-S-sulfanylcysteine + L-Alanine (R07460, EC 2.8.1.7). Catalysed by cysteine desulfurase: MXAN_2983, MXAN_5001.
